# Histidine metabolism - Polaromonas naphthalenivorans
KEGG pathway pna00340
Organism: Polaromonas naphthalenivorans (Prokaryotes > Bacteria > Betaproteobacteria > Polaromonas)
Projected from a reference pathway through KEGG orthologs, so not all of it need apply to this organism.
Class: Metabolism > Amino acid metabolism

Histidine biosynthesis, PRPP => histidine (module M00026, complete in this genome):
1) 5-Phospho-alpha-D-ribose 1-diphosphate <=> 1-(5-Phospho-D-ribosyl)-ATP. 1-(5-Phospho-D-ribosyl)-ATP + Diphosphate <=> ATP + 5-Phospho-alpha-D-ribose 1-diphosphate (R01071, EC 2.4.2.17). Catalysed by ATP phosphoribosyltransferase: Pnap_0695; ATP phosphoribosyltransferase regulatory subunit: Pnap_1882.
2) 1-(5-Phospho-D-ribosyl)-ATP => Phosphoribosyl-AMP. 1-(5-Phospho-D-ribosyl)-ATP + H2O <=> Phosphoribosyl-AMP + Diphosphate (R04035, EC 3.6.1.31). Catalysed by phosphoribosyl-ATP pyrophosphohydrolase: Pnap_0703.
3) Phosphoribosyl-AMP => 5-(5-Phospho-D-ribosylaminoformimino)-1-(5-phosphoribosyl)-imidazole-4-carboxamide. Phosphoribosyl-AMP + H2O <=> 5-(5-Phospho-D-ribosylaminoformimino)-1-(5-phosphoribosyl)-imidazole-4-carboxamide (R04037, EC 3.5.4.19). Catalysed by phosphoribosyl-AMP cyclohydrolase: Pnap_0702.
4) 5-(5-Phospho-D-ribosylaminoformimino)-1-(5-phosphoribosyl)-imidazole-4-carboxamide <=> N-(5'-Phospho-D-1'-ribulosylformimino)-5-amino-1-(5''-phospho-D-ribosyl)-4-imidazolecarboxamide (R04640, EC 5.3.1.16). Catalysed by phosphoribosylformimino-5-aminoimidazole carboxamide ribotide isomerase: Pnap_0700.
5) N-(5'-Phospho-D-1'-ribulosylformimino)-5-amino-1-(5''-phospho-D-ribosyl)-4-imidazolecarboxamide => D-erythro-1-(Imidazol-4-yl)glycerol 3-phosphate. N-(5'-Phospho-D-1'-ribulosylformimino)-5-amino-1-(5''-phospho-D-ribosyl)-4-imidazolecarboxamide + L-Glutamine <=> D-erythro-1-(Imidazol-4-yl)glycerol 3-phosphate + 1-(5'-Phosphoribosyl)-5-amino-4-imidazolecarboxamide + L-Glutamate (R04558, EC 4.3.2.10). Catalysed by imidazole glycerol-phosphate synthase subunit HisF: Pnap_0701, Pnap_3123; imidazole glycerol-phosphate synthase subunit HisH: Pnap_0699, Pnap_3124.
6) D-erythro-1-(Imidazol-4-yl)glycerol 3-phosphate => 3-(Imidazol-4-yl)-2-oxopropyl phosphate. D-erythro-1-(Imidazol-4-yl)glycerol 3-phosphate <=> 3-(Imidazol-4-yl)-2-oxopropyl phosphate + H2O (R03457, EC 4.2.1.19). Catalysed by imidazoleglycerol-phosphate dehydratase: Pnap_0698.
7) 3-(Imidazol-4-yl)-2-oxopropyl phosphate <=> L-Histidinol phosphate. L-Histidinol phosphate + 2-Oxoglutarate <=> 3-(Imidazol-4-yl)-2-oxopropyl phosphate + L-Glutamate (R03243, EC 2.6.1.9). Catalysed by histidinol-phosphate aminotransferase: Pnap_0697, Pnap_2147.
8) L-Histidinol phosphate => L-Histidinol. L-Histidinol phosphate + H2O <=> L-Histidinol + Orthophosphate (R03013, EC 3.1.3.15). Catalysed by histidinol-phosphatase: Pnap_2992.
9) L-Histidinol => L-Histidinal. L-Histidinol + NAD+ <=> L-Histidinal + NADH + H+ (R03012, EC 1.1.1.23). Catalysed by histidinol dehydrogenase: Pnap_0696.
10) L-Histidinal => L-Histidine. L-Histidinal + H2O + NAD+ <=> L-Histidine + NADH + H+ (R01163, EC 1.1.1.23). Catalysed by histidinol dehydrogenase: Pnap_0696.

Further reactions:
L-Glutamate + L-Cysteine => gamma-L-Glutamyl-L-cysteine. ATP + L-Glutamate + L-Cysteine <=> ADP + Orthophosphate + gamma-L-Glutamyl-L-cysteine (R00894, EC 6.3.2.2). Catalysed by glutamate---cysteine ligase: Pnap_1308, Pnap_3750.
L-Histidine => Hercynine. L-Histidine + 3 S-Adenosyl-L-methionine + H+ <=> Hercynine + 3 S-Adenosyl-L-homocysteine (R01169, EC 2.1.1.44). Catalysed by L-histidine Nalpha-methyltransferase: Pnap_2623.
Imidazole-4-acetaldehyde => Imidazole-4-acetate. Imidazole-4-acetaldehyde + NAD+ + H2O <=> Imidazole-4-acetate + NADH + H+ (R04065, EC 1.2.1.3). Catalysed by aldehyde dehydrogenase (NAD+): Pnap_1691.

Modules complete in this genome:
Histidine biosynthesis, PRPP => histidine (M00026)
